methylglyoxal degradation IX

Organism: Ostreococcus lucimarinus
Source: OlucimarinusCyc enzyme list, placed on PMN pathways by enzyme name (computationally predicted pathway/genome database)

Identifier: PWY-8458
Pathway class: Methylglyoxal Detoxification
Linked pathways: methylglyoxal -> L-threonine degradation III (to methylglyoxal)
Evidence in the reference record: experimental

Reactions in order:
1. (R)-lactate + H+ => methylglyoxal + H2O (EC 4.2.1.130; GLYOXIII-RXN)
   enzyme: glyoxalase, encoded by FGENESH1_PG.C_CHR_11000167, E_GWEUK.11.482.1

Genes (2): FGENESH1_PG.C_CHR_11000167, E_GWEUK.11.482.1
